# MAPK signaling pathway - plant - Auxenochlorella protothecoides
KEGG pathway apro04016
Organism: Auxenochlorella protothecoides (Eukaryotes > Plants > Green algae > Trebouxiophyceae)
The steps and any description are KEGG's general ones. This genome's genes are matched to them by orthology.
Class: Environmental Information Processing > Signal transduction

Mitogen-activated protein kinase (MAPK) cascades, the evolutionarily conserved signaling modules in all eukaryotes, serve in transducing extracellular signals to the nucleus or cytoplasm for appropriate cellular responses, including cell division, differentiation, programmed cell death, and adaption to various stresses. In plant, several cascades are triggered by different biotic and abiotic stress stimuli such as pathogen infection, wounding, low temperature, drought, osmotic shock, high salinity, and reactive oxygen species. MAPK pathways also play pivotal roles in processes such as hormonal and developmental signaling. Multiple functional pathways initiated from distinct receptors often share the same kinase components while maintaining their signaling specificity. In contrast to those of animals and fungi, all the plant MAPK genes that have been reported belong to extracellular signal-regulated kinase (ERK) subfamily.

## Interactions and regulation (reference wiring, genes placed by orthology)
* F751_1060 [ndk]/F751_3486 [ndk] activates F751_5667 [MPK6] by phosphorylation.
* F751_3118 [MKK3] activates F751_3958 [MPK1_2] by phosphorylation.
* F751_3118 [MKK3] activates F751_5667 [MPK6] by phosphorylation.
* F751_2643 [PP2C] inhibits F751_0080 [SNRK2] group (F751_0080 [SNRK2], F751_2822 [SNRK2], F751_4035 [SNRK2], F751_4258 [SNRK2], F751_4259 [SNRK2], F751_5033 [SNRK2], F751_5898 [SNRK2], F751_6271 [SNRK2]) by dephosphorylation.

## Genes
* F751_5667: Mitogen-activated protein kinase 4 [K14512; EC 2.7.11.24]
* F751_1060: Nucleoside diphosphate kinase [K00940; EC 2.7.4.6]
* F751_3486: Nucleoside diphosphate kinase 1 [K00940; EC 2.7.4.6]
* F751_3118: Mitogen-activated protein kinase kinase 2 [K20607; EC 2.7.12.2]
* F751_3958: Mitogen-activated protein kinase 4 [K20535; EC 2.7.11.24]
* F751_0265: Copper-transporting ATPase 1 [K17686; EC 7.2.2.8]
* F751_1921: putative copper-transporting ATPase HMA5 [K17686; EC 7.2.2.8]
* F751_2643: putative protein phosphatase 2C 6 [K14497; EC 3.1.3.16]
* F751_0080: Serine/threonine-protein kinase SAPK1 [K14498; EC 2.7.11.1]
* F751_2822: Serine/threonine-protein kinase SAPK9 [K14498; EC 2.7.11.1]
* F751_4035: Serine/threonine-protein kinase SAPK2 [K14498; EC 2.7.11.1]
* F751_4258: Serine/threonine-protein kinase SAPK8 [K14498; EC 2.7.11.1]
* F751_4259: Serine/threonine-protein kinase SAPK10 [K14498; EC 2.7.11.1]
* F751_5033: Serine/threonine-protein kinase SAPK9 [K14498; EC 2.7.11.1]
* F751_5898: Serine/threonine-protein kinase SRK2A [K14498; EC 2.7.11.1]
* F751_6271: Serine/threonine-protein kinase SRK2I [K14498; EC 2.7.11.1]
* F751_6920: Catalase isozyme 2 [K03781; EC 1.11.1.6]
* F751_0028: Calmodulin [K02183]
* F751_4731: Calmodulin [K02183]
